Citrate cycle (TCA cycle) in Psychrobacter glaciei
Subsystem of Psychrobacter_glaciei_A18_bc62__testmultiplegenomes_RAST_fbamodel_SEED_model (TheMEMOLab/SalmonMicrobialGenomeAtlas_SMGA), a genome-scale metabolic model of Psychrobacter glaciei. It holds 11 reactions and 14 genes.
The model file names no subsystems; reactions are grouped by the subsystem or pathway that their identifiers have in BiGG, VMH, KEGG or MetaCyc, so a group may be only a fragment of its pathway.

- NAD + L-Malate <=> NADH + Oxaloacetate + H+ in the cytosol_0. (S)-malate:NAD+ oxidoreductase (EC 1.1.1.299, 1.1.1.37), encoded by Psychrobacter_glaciei_A18_bc62__testmultiplegenomes.RAST.CDS.234.
- H2O + Acetyl-CoA + Oxaloacetate => CoA + H+ + Citrate in the cytosol_0. acetyl CoA oxaloacetate C acetyltransferase thioester hydrolysing (EC 2.3.3.1, 2.3.3.16, 2.3.3.3), encoded by Psychrobacter_glaciei_A18_bc62__testmultiplegenomes.RAST.CDS.2588.
- Citrate <=> H2O + cis-Aconitate in the cytosol_0. citrate hydro lyase cis aconitate forming (EC 4.2.1.3, 4.2.1.4), encoded by (Psychrobacter_glaciei_A18_bc62__testmultiplegenomes.RAST.CDS.2864 or Psychrobacter_glaciei_A18_bc62__testmultiplegenomes.RAST.CDS.2863) or Psychrobacter_glaciei_A18_bc62__testmultiplegenomes.RAST.CDS.1669.
- Isocitrate <=> H2O + cis-Aconitate in the cytosol_0. isocitrate hydro lyase cis aconitate forming (EC 4.2.1.3), encoded by (Psychrobacter_glaciei_A18_bc62__testmultiplegenomes.RAST.CDS.2864 or Psychrobacter_glaciei_A18_bc62__testmultiplegenomes.RAST.CDS.2863) or Psychrobacter_glaciei_A18_bc62__testmultiplegenomes.RAST.CDS.1669.
- ATP + CoA + Succinate <=> ADP + Phosphate + Succinyl-CoA in the cytosol_0. Succinate:CoA ligase (ADP-forming) (EC 6.2.1.5), encoded by Psychrobacter_glaciei_A18_bc62__testmultiplegenomes.RAST.CDS.2579 and (Psychrobacter_glaciei_A18_bc62__testmultiplegenomes.RAST.CDS.2578 or Psychrobacter_glaciei_A18_bc62__testmultiplegenomes.RAST.CDS.2577).
- Succinyl-CoA + Dihydrolipoamide <=> CoA + S-Succinyldihydrolipoamide in the cytosol_0. succinyl-CoA:enzyme N6-(dihydrolipoyl)lysine S-succinyltransferase (EC 2.3.1.61), encoded by Psychrobacter_glaciei_A18_bc62__testmultiplegenomes.RAST.CDS.2581.
- Lipoamide + 3-Carboxy-1-hydroxypropyl-ThPP <=> TPP + S-Succinyldihydrolipoamide in the cytosol_0. 3-Carboxy-1-hydroxypropyl-ThPP:lipoamde (EC 1.2.4.2), encoded by Psychrobacter_glaciei_A18_bc62__testmultiplegenomes.RAST.CDS.2582.
- 2-Oxoglutarate + TPP + H+ => CO2 + 3-Carboxy-1-hydroxypropyl-ThPP in the cytosol_0. 2-Oxoglutarate:Thiamin diphosphate 2-oxidoreductase(decarboxylating (EC 1.2.4.2), encoded by Psychrobacter_glaciei_A18_bc62__testmultiplegenomes.RAST.CDS.2582.
- L-Malate <=> H2O + Fumarate in the cytosol_0. S malate hydro lyase fumarate forming (EC 4.2.1.2), encoded by Psychrobacter_glaciei_A18_bc62__testmultiplegenomes.RAST.CDS.415 or Psychrobacter_glaciei_A18_bc62__testmultiplegenomes.RAST.CDS.414.
- NADP + Isocitrate <=> NADPH + H+ + Oxalosuccinate in the cytosol_0. Isocitrate:NADP+ oxidoreductase (decarboxylating) (EC 1.1.1.42), encoded by Psychrobacter_glaciei_A18_bc62__testmultiplegenomes.RAST.CDS.2308 or Psychrobacter_glaciei_A18_bc62__testmultiplegenomes.RAST.CDS.2307.
- H+ + Oxalosuccinate => CO2 + 2-Oxoglutarate in the cytosol_0. oxalosuccinate carboxy lyase 2 oxoglutarate forming (EC 1.1.1.42, 4.1.1.-), encoded by Psychrobacter_glaciei_A18_bc62__testmultiplegenomes.RAST.CDS.2308 or Psychrobacter_glaciei_A18_bc62__testmultiplegenomes.RAST.CDS.2307.